Nitrogen metabolism - Moraxella catarrhalis 25239
KEGG pathway mcat00910
Organism: Moraxella catarrhalis 25239 (Prokaryotes > Bacteria > other Gammaproteobacteria > Moraxella)
Genes are placed on KEGG's reference pathway by orthology. The organism may not use every step.
Class: Metabolism > Energy metabolism

Denitrification, nitrate => nitrogen (module M00529, partly present)
(1) Nitrate <=> Nitrite. Nitrite + Acceptor + H2O <=> Nitrate + Reduced acceptor (R00798, EC 1.7.99.-). Catalysed by nitrate reductase / nitrite oxidoreductase, alpha subunit: narG (MC25239_00723); nitrate reductase / nitrite oxidoreductase, beta subunit: narH (MC25239_00724); nitrate reductase gamma subunit: narV (MC25239_00726).
(2) Nitrite => Nitric oxide. Nitric oxide + H2O + Ferricytochrome c <=> Nitrite + Ferrocytochrome c + H+ (R00783, EC 1.7.2.1). Catalysed by nitrite reductase (NO-forming): aniA (MC25239_00170). Alternatively: Nitric oxide + H2O + Oxidized azurin <=> Nitrite + Reduced azurin + H+ (R00785, EC 1.7.2.1). Catalysed by nitrite reductase (NO-forming): aniA.
(3) Nitric oxide => Nitrous oxide. 2 Nitric oxide + 2 Ferrocytochrome c + 2 H+ <=> Nitrous oxide + 2 Ferricytochrome c + H2O (R00294, EC 1.7.2.5). Catalysed by nitric oxide reductase subunit B: norB (MC25239_00168).
(4) Nitrous oxide => Nitrogen. Reaction R02804. No gene is listed for this step.

Further reactions
* Nitrate => Nitrite. Nitrate + Hydroquinone <=> Nitrite + Quinone + H2O (R09497, EC 1.7.5.1). Catalysed by nitrate reductase / nitrite oxidoreductase, alpha subunit: narG; nitrate reductase / nitrite oxidoreductase, beta subunit: narH; nitrate reductase gamma subunit: narV.
* Ammonia => L-Glutamine. ATP + L-Glutamate + Ammonia <=> ADP + Orthophosphate + L-Glutamine (R00253, EC 6.3.1.2). Catalysed by glutamine synthetase: glnA (MC25239_01069).
* L-Glutamate <=> Ammonia. L-Glutamate + NADP+ + H2O <=> 2-Oxoglutarate + Ammonia + NADPH + H+ (R00248, EC 1.4.1.4). Catalysed by glutamate dehydrogenase (NADP+): gdhA (MC25239_00458).
* CO2 => HCO3-. HCO3- + H+ <=> CO2 + H2O (R10092, EC 4.2.1.1). Catalysed by carbonic anhydrase: MC25239_01389, can (MC25239_00722).

Other genes on the map
* narT (MC25239_00743): putative nitrate transporter narT [K02575]
* narK (MC25239_00744): Nitrite facilitator 1 [K02575]
* cmpC (MC25239_00085): Bicarbonate transport ATP-binding protein CmpC [K15576]
* cmpB (MC25239_00084): Bicarbonate transport system permease protein CmpB [K15577]
* cmpD (MC25239_00083): Bicarbonate transport ATP-binding protein CmpD [K15578; EC 7.3.2.4]
